DTTP biosynthesis in Mucor saturninus

Class: Pyrimidine metabolism. Proteins placed by automatic annotation (unreviewed entries).

Member: thymidylate synthase (EC 2.1.1.45). Genes: INT47_007569 (A0A8H7V817)
  dUMP + (6R)-5,10-methylene-5,6,7,8-tetrahydrofolate = 7,8-dihydrofolate + dTMP [RHEA:12104]
